Organism: Phenylobacterium zucineum HLK1, genome GCF_000017265.1 (Alphaproteobacteria); 11 of 21 orthologous groups of one pathway present.

- TufA, Translation elongation factor EF-Tu, a GTPase (COG0050): PHZ_RS06700 (WP_012521769.1, 396 aa)
- Pth, Peptidyl-tRNA hydrolase (COG0193; EC 3.1.1.29): PHZ_RS15875 (WP_012523411.1, 209 aa)
- PrfA, Protein chain release factor RF1 (COG0216): PHZ_RS04540 (WP_041373173.1, 358 aa)
- Efp, Translation elongation factor P (EF-P)/translation initiation factor 5A (eIF-5A) (COG0231): PHZ_RS14805 (WP_012523218.1, 188 aa)
- Tsf, Translation elongation factor EF-Ts (COG0264): PHZ_RS09790 (WP_012522332.1, 311 aa)
- InfC, Translation initiation factor IF-3 (COG0290): PHZ_RS16485 (WP_012523519.1, 173 aa)
- InfA, Translation initiation factor IF-1 (COG0361): PHZ_RS12075 (WP_012522747.1, 72 aa), PHZ_RS16855 (WP_012523588.1, 89 aa)
- FusA, Translation elongation factor EF-G, a GTPase (COG0480): PHZ_RS05155 (WP_012521508.1, 670 aa), PHZ_RS06790 (WP_012521785.1, 692 aa)
- InfB, Translation initiation factor IF-2, a GTPase (COG0532): PHZ_RS19020 (WP_012523986.1, 994 aa)
- PrfB, Protein chain release factor PrfB (COG1186): PHZ_RS04215 (WP_012521338.1, 140 aa), PHZ_RS10135 (WP_148216834.1, 372 aa)
- PrfC, Peptide chain release factor RF-3 (COG4108): PHZ_RS15000 (WP_012523254.1, 542 aa)
Not found in this genome: SUI1 (COG0023), SUI2 (COG1093), GCD2 (COG1184), eRF1 (COG1503), GCD7 (COG1601), TIF6 (COG1976), EFB1 (COG2092), SelB (COG3276), TEF1 (COG5256), GCD11 (COG5257)

Pathway or system: Translation factors.
